(R)-mevalonate degradation in Jiangella anatolica

Class: Metabolic intermediate metabolism. Proteins placed by automatic annotation (unreviewed entries).

Sub-pathway: (S)-3-hydroxy-3-methylglutaryl-CoA from (R)-mevalonate
Step 1 of 1: hydroxymethylglutaryl-CoA reductase (EC 1.1.1.88). Genes: C1I92_02170 (A0A2W2CLW0)
  (R)-mevalonate + 2 NAD(+) + CoA = (3S)-3-hydroxy-3-methylglutaryl-CoA + 2 NADH + 2 H(+) [RHEA:14833]
